Fatty acids biosynthesis in Candidatus Endoriftia persephone

Genome GCF_023733635.1 (Gammaproteobacteria); 15 of 15 orthologous groups present.

- AccA, Acetyl-CoA carboxylase alpha subunit (COG0825; EC 6.4.1.2): L0Y14_RS04910 (WP_005961537.1, 319 aa)
  hydrogencarbonate + acetyl-CoA + ATP = malonyl-CoA + ADP + phosphate + H(+)
- AccB, Biotin carboxyl carrier protein (COG0511): L0Y14_RS01430 (WP_005961908.1, 151 aa), L0Y14_RS07290 (WP_005959207.1, 599 aa)
- AccC, Biotin carboxylase (COG0439; EC 6.3.4.14): L0Y14_RS01425 (WP_005961906.1, 446 aa)
  N(6)-biotinyl-L-lysyl-[protein] + hydrogencarbonate + ATP = N(6)-carboxybiotinyl-L-lysyl-[protein] + ADP + phosphate + H(+)
- AccD, Acetyl-CoA carboxylase beta subunit (COG0777; EC 6.4.1.2): L0Y14_RS10360 (WP_005965843.1, 286 aa)
  hydrogencarbonate + acetyl-CoA + ATP = malonyl-CoA + ADP + phosphate + H(+)
- FabD, Malonyl CoA-acyl carrier protein transacylase (COG0331; EC 2.3.1.39): L0Y14_RS07320 (WP_006475457.1, 313 aa)
  holo-[ACP] + malonyl-CoA = malonyl-[ACP] + CoA
- FabH, 3-oxoacyl-[acyl-carrier-protein] synthase III (COG0332; EC 2.3.1.41;EC 2.3.1.180): L0Y14_RS07315 (WP_006475456.1, 322 aa)
  a fatty acyl-[ACP] + malonyl-[ACP] + H(+) = a 3-oxoacyl-[ACP] + holo-[ACP] + CO2; malonyl-[ACP] + acetyl-CoA + H(+) = 3-oxobutanoyl-[ACP] + CO2 + CoA
- FabG, 3-oxoacyl-[acyl-carrier-protein] reductase (COG1028; EC 1.1.1.100): L0Y14_RS03355 (WP_006474293.1, 655 aa), L0Y14_RS07325 (WP_005960716.1, 247 aa), L0Y14_RS08220 (WP_006474396.1, 250 aa), L0Y14_RS08785 (WP_006473793.1, 251 aa), L0Y14_RS13740 (WP_005959778.1, 237 aa)
  a (3R)-hydroxyacyl-[ACP] + NADP(+) = a 3-oxoacyl-[ACP] + NADPH + H(+)
- FabA, 3-hydroxymyristoyl/3-hydroxydecanoyl-[acyl carrier protein] dehydratase (COG0764; EC 4.2.1.59): L0Y14_RS03375 (WP_005961657.1, 171 aa), L0Y14_RS04860 (WP_081417690.1, 144 aa)
  a (3R)-hydroxyacyl-[ACP] = a (2E)-enoyl-[ACP] + H2O
- FabI, Enoyl-[acyl-carrier-protein] reductase (COG0623; EC 1.3.1.9): L0Y14_RS04525 (WP_006475203.1, 258 aa)
  a 2,3-saturated acyl-[ACP] + NAD(+) = a (2E)-enoyl-[ACP] + NADH + H(+)
- FabB, 3-oxoacyl-[acyl-carrier-protein] synthase (COG0304; EC 2.3.1.41): L0Y14_RS07335 (WP_005960718.1, 413 aa), L0Y14_RS08345 (WP_083825182.1, 402 aa)
  a fatty acyl-[ACP] + malonyl-[ACP] + H(+) = a 3-oxoacyl-[ACP] + holo-[ACP] + CO2
- PaaJ, Acetyl-CoA acetyltransferase (COG0183; EC 2.3.1.9): L0Y14_RS07380 (WP_006475465.1, 433 aa)
  2 acetyl-CoA = acetoacetyl-CoA + CoA
- FadB, 3-hydroxyacyl-CoA dehydrogenase (COG1250; EC 1.1.1.35): L0Y14_RS07375 (WP_251859292.1, 675 aa)
  a (3S)-3-hydroxyacyl-CoA + NAD(+) = a 3-oxoacyl-CoA + NADH + H(+)
- CaiD, Enoyl-CoA hydratase/carnithine racemase (COG1024; EC 4.2.1.17;EC 4.2.1.149): L0Y14_RS07375 (WP_251859292.1, 675 aa), L0Y14_RS08360 (WP_005964794.1, 298 aa)
  (1) a 4-saturated-(3S)-3-hydroxyacyl-CoA = a (3E)-enoyl-CoA + H2O. (2) a (3S)-3-hydroxyacyl-CoA = a (2E)-enoyl-CoA + H2O; (R)-carnitinyl-CoA = crotonobetainyl-CoA + H2O
- CaiA, Acyl-CoA dehydrogenase (COG1960; EC 1.3.99.-): L0Y14_RS07385 (WP_006475466.1, 793 aa)
- AcpP, Acyl carrier protein (COG0236): L0Y14_RS06570 (WP_006474092.1, 943 aa), L0Y14_RS07330 (WP_005960717.1, 77 aa), L0Y14_RS08350 (WP_006475544.1, 81 aa)
